Protein glycosylation in Pieris macdunnoughi

Class: Protein modification. Proteins placed by automatic annotation (unreviewed entries).

Member: alpha-1,3-mannosyl-glycoprotein 2-beta-N-acetylglucosaminyltransferase (EC 2.4.1.101). Genes: PMACD_LOCUS5492 (A0A821R475)
  N(4)-(alpha-D-Man-(1->3)-[alpha-D-Man-(1->3)-[alpha-D-Man-(1->6)]-alpha-D-Man-(1->6)]-beta-D-Man-(1->4)-beta-D-GlcNAc-(1->4)-beta-D-GlcNAc)-L-asparaginyl-[protein] (N-glucan mannose isomer 5A1,2) + UDP-N-acetyl-alpha-D-glucosamine = N(4)-{beta-D-GlcNAc-(1->2)-alpha-D-Man-(1->3)-[alpha-D-Man-(1->3)-[alpha-D-Man-(1->6)]-alpha-D-Man-(1->6)]-beta-D-Man-(1->4)-beta-D-GlcNAc-(1->4)-beta-D-GlcNAc}-L-asparaginyl-[protein] + UDP + H(+) [RHEA:11456]
Member: alpha-1,6-mannosyl-glycoprotein 2-beta-N-acetylglucosaminyltransferase (EC 2.4.1.143). Genes: PMACD_LOCUS4074 (A0A821PUQ8), PMACD_LOCUS12357 (A0A821VYE9)
  an N(4)-{beta-D-GlcNAc-(1->2)-alpha-D-Man-(1->3)-[alpha-D-Man-(1->6)]-beta-D-Man-(1->4)-beta-D-GlcNAc-(1->4)-beta-D-GlcNAc}-L-asparaginyl-[protein] + UDP-N-acetyl-alpha-D-glucosamine = N(4)-{beta-D-GlcNAc-(1->2)-alpha-D-Man-(1->3)-[beta-D-GlcNAc-(1->2)-alpha-D-Man-(1->6)]-beta-D-Man-(1->4)-beta-D-GlcNAc-(1->4)-beta-D-GlcNAc}-L-asparaginyl-[protein] + UDP + H(+) [RHEA:12941]
Member: dolichyldiphosphatase (EC 3.6.1.43). Genes: PMACD_LOCUS1177 (A0A821LZA8)
  a di-trans,poly-cis-dolichyl diphosphate + H2O = a di-trans,poly-cis-dolichyl phosphate + phosphate + H(+) [RHEA:14385]
Member: xylosylprotein 4-beta-galactosyltransferase (EC 2.4.1.133). Genes: PMACD_LOCUS5983 (A0A821RFN2)
  3-O-(beta-D-xylosyl)-L-seryl-[protein] + UDP-alpha-D-galactose = 3-O-(beta-D-galactosyl-(1->4)-beta-D-xylosyl)-L-seryl-[protein] + UDP + H(+) [RHEA:15297]
Member: dolichyl-phosphate-mannose--protein mannosyltransferase (EC 2.4.1.109). Genes: PMACD_LOCUS2542 (A0A821NHI0), PMACD_LOCUS3278 (A0A821NZQ9), PMACD_LOCUS7359 (A0A821SCI3), PMACD_LOCUS9798 (A0A821TY65)
  a di-trans,poly-cis-dolichyl beta-D-mannosyl phosphate + L-seryl-[protein] = 3-O-(alpha-D-mannosyl)-L-seryl-[protein] + a di-trans,poly-cis-dolichyl phosphate + H(+) [RHEA:17377]
  a di-trans,poly-cis-dolichyl beta-D-mannosyl phosphate + L-threonyl-[protein] = 3-O-(alpha-D-mannosyl)-L-threonyl-[protein] + a di-trans,poly-cis-dolichyl phosphate + H(+) [RHEA:53396]
Member: dolichyl-phosphate beta-D-mannosyltransferase (EC 2.4.1.83). Genes: PMACD_LOCUS7777 (A0A821SIW3)
  a di-trans,poly-cis-dolichyl phosphate + GDP-alpha-D-mannose = a di-trans,poly-cis-dolichyl beta-D-mannosyl phosphate + GDP [RHEA:21184]
Member: dolichyl-diphosphooligosaccharide--protein glycotransferase (EC 2.4.99.18). Genes: PMACD_LOCUS8555 (A0A821T0W7), PMACD_LOCUS10949 (A0A821UWZ1)
  a di-trans,poly-cis-dolichyl diphosphooligosaccharide + L-asparaginyl-[protein] = N(4)-(oligosaccharide-(1->4)-N-acetyl-beta-D-glucosaminyl-(1->4)-N-acetyl-beta-D-glucosaminyl)-L-asparaginyl-[protein] + a di-trans,poly-cis-dolichyl diphosphate + H(+) [RHEA:22980]
Member: galactosylgalactosylxylosylprotein 3-beta-glucuronosyltransferase (EC 2.4.1.135). Genes: PMACD_LOCUS419 (A0A821L7V8), PMACD_LOCUS9154 (A0A821TJK9)
  3-O-(beta-D-galactosyl-(1->3)-beta-D-galactosyl-(1->4)-beta-D-xylosyl)-L-seryl-[protein] + UDP-alpha-D-glucuronate = 3-O-(beta-D-GlcA-(1->3)-beta-D-Gal-(1->3)-beta-D-Gal-(1->4)-beta-D-Xyl)-L-seryl-[protein] + UDP + H(+) [RHEA:24168]
Member: GDP-Man:Man2GlcNAc2-PP-dolichol alpha-1,6-mannosyltransferase (EC 2.4.1.257); GDP-Man:Man1GlcNAc2-PP-dolichol alpha-1,3-mannosyltransferase (EC 2.4.1.132). Genes: PMACD_LOCUS6231 (A0A821RLK0)
  an alpha-D-Man-(1->3)-beta-D-Man-(1->4)-beta-D-GlcNAc-(1->4)-alpha-D-GlcNAc-diphospho-di-trans,poly-cis-dolichol + GDP-alpha-D-mannose = an alpha-D-Man-(1->3)-[alpha-D-Man-(1->6)]-beta-D-Man-(1->4)-beta-D-GlcNAc-(1->4)-alpha-D-GlcNAc-diphospho-di-trans,poly-cis-dolichol + GDP + H(+) [RHEA:29519]
  a beta-D-Man-(1->4)-beta-D-GlcNAc-(1->4)-alpha-D-GlcNAc-diphospho-di-trans,poly-cis-dolichol + GDP-alpha-D-mannose = an alpha-D-Man-(1->3)-beta-D-Man-(1->4)-beta-D-GlcNAc-(1->4)-alpha-D-GlcNAc-diphospho-di-trans,poly-cis-dolichol + GDP + H(+) [RHEA:29515]
Member: GDP-Man:Man3GlcNAc2-PP-dolichol alpha-1,2-mannosyltransferase (EC 2.4.1.131). Genes: PMACD_LOCUS1461 (A0A821M6K2)
  an alpha-D-Man-(1->3)-[alpha-D-Man-(1->6)]-beta-D-Man-(1->4)-beta-D-GlcNAc-(1->4)-alpha-D-GlcNAc-diphospho-di-trans,poly-cis-dolichol + 2 GDP-alpha-D-mannose = an alpha-D-Man-(1->2)-alpha-D-Man-(1->2)-alpha-D-Man-(1->3)-[alpha-D-Man-(1->6)]-beta-D-Man-(1->4)-beta-D-GlcNAc-(1->4)-alpha-D-GlcNAc-diphospho-di-trans,poly-cis-dolichol + 2 GDP + 2 H(+) [RHEA:29523]
Member: dolichyl-P-Man:Man7GlcNAc2-PP-dolichol alpha-1,6-mannosyltransferase (EC 2.4.1.260). Genes: PMACD_LOCUS12074 (A0A821VKH2)
  an alpha-D-Man-(1->2)-alpha-D-Man-(1->2)-alpha-D-Man-(1->3)-[alpha-D-Man-(1->2)-alpha-D-Man-(1->3)-alpha-D-Man-(1->6)]-beta-D-Man-(1->4)-beta-D-GlcNAc-(1->4)-alpha-D-GlcNAc-diphospho-di-trans,poly-cis-dolichol + a di-trans,poly-cis-dolichyl beta-D-mannosyl phosphate = an alpha-D-Man-(1->2)-alpha-D-Man-(1->2)-alpha-D-Man-(1->3)-[alpha-D-Man-(1->2)-alpha-D-Man-(1->3)-[alpha-D-Man-(1->6)]-alpha-D-Man-(1->6)]-beta-D-Man-(1->4)-beta-D-GlcNAc-(1->4)-alpha-D-GlcNAc-diphospho-di-trans,poly-cis-dolichol + a di-trans,poly-cis-dolichyl phosphate + H(+) [RHEA:29535]
Member. Genes: PMACD_LOCUS15489 (A0A821XRM9)
  3-O-[beta-D-Xyl-(1->4)-Rib-ol-P-Rib-ol-P-3-beta-D-GalNAc-(1->3)-beta-D-GlcNAc-(1->4)-(O-6-P-alpha-D-Man)]-Thr-[protein] + UDP-alpha-D-glucuronate = 3-O-[beta-D-GlcA-(1->3)-beta-D-Xyl-(1->4)-Rib-ol-P-Rib-ol-P-3-beta-D-GalNAc-(1->3)-beta-D-GlcNAc-(1->4)-(O-6-P-alpha-D-Man)]-Thr-[protein] + UDP + H(+) [RHEA:46860]
Member: polypeptide N-acetylgalactosaminyltransferase (EC 2.4.1.41). Genes: PMACD_LOCUS4045 (A0A821PTT8), PMACD_LOCUS6675 (A0A821RZA2), PMACD_LOCUS11434 (A0A821V925)
  L-threonyl-[protein] + UDP-N-acetyl-alpha-D-galactosamine = a 3-O-[N-acetyl-alpha-D-galactosaminyl]-L-threonyl-[protein] + UDP + H(+) [RHEA:52424]
  L-seryl-[protein] + UDP-N-acetyl-alpha-D-galactosamine = a 3-O-[N-acetyl-alpha-D-galactosaminyl]-L-seryl-[protein] + UDP + H(+) [RHEA:23956]
Member: ditrans,polycis-polyprenyl diphosphate synthase [(2E,6E)-farnesyl diphosphate specific] (EC 2.5.1.87). Genes: PMACD_LOCUS15714 (A0A821XY97)
  n isopentenyl diphosphate + (2E,6E)-farnesyl diphosphate = a di-trans,poly-cis-polyprenyl diphosphate + n diphosphate [RHEA:53008]
Member: dolichyl-phosphate-mannose--protein mannosyltransferase (EC 2.4.1.109). Genes: PMACD_LOCUS15479 (A0A821XN06), PMACD_LOCUS15510 (A0A821XS19)
  a di-trans,poly-cis-dolichyl beta-D-mannosyl phosphate + L-threonyl-[protein] = 3-O-(alpha-D-mannosyl)-L-threonyl-[protein] + a di-trans,poly-cis-dolichyl phosphate + H(+) [RHEA:53396]
  a di-trans,poly-cis-dolichyl beta-D-mannosyl phosphate + L-seryl-[protein] = 3-O-(alpha-D-mannosyl)-L-seryl-[protein] + a di-trans,poly-cis-dolichyl phosphate + H(+) [RHEA:17377]
Member. Genes: PMACD_LOCUS9753 (A0A821U454)
  N(4)-(alpha-D-Man-(1->2)-alpha-D-Man-(1->2)-alpha-D-Man-(1->3)-[alpha-D-Man-(1->2)-alpha-D-Man-(1->3)-[alpha-D-Man-(1->2)-alpha-D-Man-(1->6)]-alpha-D-Man-(1->6)]-beta-D-Man-(1->4)-beta-D-GlcNAc-(1->4)-beta-D-GlcNAc)-L-asparaginyl-[protein] (N-glucan mannose isomer 9A1,2,3B1,2,3) + UDP-alpha-D-glucose = N(4)-(alpha-D-Glc-(1->3)-alpha-D-Man-(1->2)-alpha-D-Man-(1->2)-alpha-D-Man-(1->3)-[alpha-D-Man-(1->2)-alpha-D-Man-(1->3)-[alpha-D-Man-(1->2)-alpha-D-Man-(1->6)]-alpha-D-Man-(1->6)]-beta-D-Man-(1->4)-beta-D-GlcNAc-(1->4)-beta-D-GlcNAc)-L-asparaginyl-[protein] + UDP + H(+) [RHEA:61304]
Member: peptide-O-fucosyltransferase (EC 2.4.1.221). Genes: PMACD_LOCUS1287 (A0A821M490)
  L-threonyl-[protein] + GDP-beta-L-fucose = 3-O-(alpha-L-fucosyl)-L-threonyl-[protein] + GDP + H(+) [RHEA:70491]
  L-seryl-[protein] + GDP-beta-L-fucose = 3-O-(alpha-L-fucosyl)-L-seryl-[protein] + GDP + H(+) [RHEA:63644]
Other members. Genes: PMACD_LOCUS5 (A0A821KVE4), PMACD_LOCUS282 (A0A821L3R2), PMACD_LOCUS757 (A0A821LIN5), PMACD_LOCUS1340 (A0A821M2L4), PMACD_LOCUS1344 (A0A821M2Q1), PMACD_LOCUS1355 (A0A821M5X0), PMACD_LOCUS1346 (A0A821M661), PMACD_LOCUS1347 (A0A821M667), PMACD_LOCUS3671 (A0A821PH44), PMACD_LOCUS4817 (A0A821QDF0), PMACD_LOCUS4776 (A0A821QFF9), PMACD_LOCUS6270 (A0A821RPD0), PMACD_LOCUS6425 (A0A821RST4), PMACD_LOCUS6530 (A0A821RT12), PMACD_LOCUS7339 (A0A821S6Q3), PMACD_LOCUS7267 (A0A821S7H8), PMACD_LOCUS8159 (A0A821ST79), PMACD_LOCUS9169 (A0A821THJ8), PMACD_LOCUS8925 (A0A821TKJ2), PMACD_LOCUS9489 (A0A821TW51), PMACD_LOCUS10734 (A0A821URB0), PMACD_LOCUS10920 (A0A821UW31), PMACD_LOCUS11434 (A0A821V922), PMACD_LOCUS11433 (A0A821VA45), PMACD_LOCUS12709 (A0A821VZ30), PMACD_LOCUS13723 (A0A821WQM4), PMACD_LOCUS13724 (A0A821WR35), PMACD_LOCUS14344 (A0A821X5G5), PMACD_LOCUS14850 (A0A821XIB1), PMACD_LOCUS15607 (A0A821Y0A6), PMACD_LOCUS15950 (A0A821Y5Y9)
